Gata6
Organism: Mus musculus (translated from human by orthology)
Identifier: Q61169
Protein name: Transcription factor GATA-6

Regulation collected from pathway and interaction resources:
1. Gsk3a (Glycogen synthase kinase-3 alpha) inhibits Gata6 [SIGNOR, iPTMnet; PMID 27273097]
2. Gsk3b (Glycogen synthase kinase-3 beta) inhibits Gata6 [PhosphoSite, SIGNOR; PMID 27273097]
3. Mapk3 (Mitogen-activated protein kinase 3) acts on Gata6 [HPRD, PhosphoSite, iPTMnet, phosphoELM; PMID 18454176]
4. Med1 (Mediator of RNA polymerase II transcription subunit 1) activates Gata6 [HPRD, Wang; PMID 11724781]
5. Signalling regulators without a cited paper, each acts on Gata6: Mapk1 [HPRD, PhosphoSite, iPTMnet, phosphoELM]
6. Nanog (Homeobox protein NANOG) represses transcription of Gata6 [ExTRI, NTNU.Curated, SIGNOR, TRRUST, DoRothEA confidence D; PMID 15983365, 17615266, 22795133]
7. Pou5f1 (POU domain, class 5, transcription factor 1) represses transcription of Gata6 [NTNU.Curated, Pavlidis2021, SIGNOR, TRRUST, DoRothEA confidence D; PMID 14990861, 17068183, 22795133]
8. Hey1 represses transcription of Gata6 [ExTRI, TRRUST, DoRothEA confidence D; PMID 16199874]
9. Hey2 (Hairy/enhancer-of-split related with YRPW motif protein 2) represses transcription of Gata6 [ARACNe-GTEx, TRRUST, DoRothEA confidence A; PMID 16199874]
10. Prdm4 (PR domain zinc finger protein 4) induces transcription of Gata6 [GOA; PMID 23918801]
11. Sox2 induces transcription of Gata6 [Pavlidis2021; PMID 24669837]
12. Sox7 (Transcription factor SOX-7) induces transcription of Gata6 [ExTRI, NTNU.Curated; PMID 15542856]
13. Phosphorylation at Ser37 by Gsk3a [SIGNOR; PMID 27273097]; Gsk3b [PhosphoSite, SIGNOR; PMID 27273097]
14. Phosphorylation at Ser264 by Mapk1 [HPRD, PhosphoSite, phosphoELM]; Mapk3 [HPRD, PhosphoSite, phosphoELM]
15. Binding partners, no direction known: Hhex [HPRD, SPIKE; PMID 15016828]